Fatty acid degradation - Geobacter sulfurreducens PCA
KEGG pathway gsu00071
Organism: Geobacter sulfurreducens PCA (Prokaryotes > Bacteria > Thermodesulfobacteriota > Geobacter)
Genes are placed on KEGG's reference pathway by orthology. The organism may not use every step.
Class: Metabolism > Lipid metabolism

Reactions
- Hexadecanoic acid <=> Palmitoyl-CoA. ATP + Hexadecanoic acid + CoA <=> AMP + Palmitoyl-CoA + Diphosphate (R01280, EC 6.2.1.3). Catalysed by long-chain-fatty-acid---CoA ligase: GSU1677.
- Acyl-carrier protein + Long-chain fatty acid <=> Long-chain acyl-[acyl-carrier protein]. ATP + Long-chain fatty acid + Acyl-carrier protein <=> AMP + Diphosphate + Long-chain acyl-[acyl-carrier protein] (R01406, EC 6.2.1.20). Catalysed by acyl-[acyl-carrier-protein]-phospholipid O-acyltransferase / long-chain-fatty-acid--[acyl-carrier-protein] ligase: GSU3029.
- Primary alcohol <=> Aldehyde. Primary alcohol + NAD+ <=> Aldehyde + NADH + H+ (R00623, EC 1.1.1.1). Catalysed by alcohol dehydrogenase, propanol-preferring: GSU0573.

Compounds on the reference map, across all species
CoA; Acetyl-CoA; Aldehyde; Butanoyl-CoA; Palmitoyl-CoA; Fatty acid; Primary alcohol; Acyl-carrier protein; Hexadecanoic acid; Acetoacetyl-CoA; Reduced rubredoxin; Oxidized rubredoxin; Glutarate; Hexadecanal; Glutaryl-CoA; Long-chain fatty acid; 1-Hexadecanol; Crotonoyl-CoA; (S)-3-Hydroxybutanoyl-CoA; Alkane; Lauroyl-CoA; Octanoyl-CoA; Tetradecanoyl-CoA; L-Palmitoylcarnitine; 2-trans-Dodecenoyl-CoA; omega-Hydroxy fatty acid; (R)-3-Hydroxybutanoyl-CoA; alpha-Hydroxy fatty acid; (S)-3-Hydroxyhexadecanoyl-CoA; 3-Oxopalmitoyl-CoA; (S)-3-Hydroxytetradecanoyl-CoA; 3-Oxotetradecanoyl-CoA; (S)-3-Hydroxydodecanoyl-CoA; 3-Oxododecanoyl-CoA; (S)-Hydroxydecanoyl-CoA; 3-Oxodecanoyl-CoA; (S)-3-Hydroxyoctanoyl-CoA; 3-Oxooctanoyl-CoA; (S)-Hydroxyhexanoyl-CoA; 3-Oxohexanoyl-CoA; Hexanoyl-CoA; trans-Hex-2-enoyl-CoA; trans-Hexadec-2-enoyl-CoA; trans-Tetradec-2-enoyl-CoA; Decanoyl-CoA; trans-Dec-2-enoyl-CoA; trans-Oct-2-enoyl-CoA; trans,cis-Lauro-2,6-dienoyl-CoA; cis,cis-3,6-Dodecadienoyl-CoA; Long-chain acyl-[acyl-carrier protein]

Modules complete in this genome
- beta-Oxidation, acyl-CoA synthesis (M00086)

Related pathways
- Citrate cycle (TCA cycle); Fatty acid biosynthesis; Glycerolipid metabolism; Glyoxylate and dicarboxylate metabolism; Butanoate metabolism
